# Pantothenate and CoA biosynthesis - Corynebacterium macginleyi
KEGG pathway cmf00770
Organism: Corynebacterium macginleyi (Prokaryotes > Bacteria > Actinomycetota > Corynebacterium)
Derived from the reference map by orthology, which does not show that the pathway is active here.
Class: Metabolism > Metabolism of cofactors and vitamins

## Coenzyme A biosynthesis, pantothenate => CoA (module M00120, complete in this genome)
1) Pantothenate => D-4'-Phosphopantothenate. ATP + Pantothenate <=> ADP + D-4'-Phosphopantothenate (R03018, EC 2.7.1.33). Catalysed by type I pantothenate kinase: GWO64_007915.
2) D-4'-Phosphopantothenate => (R)-4'-Phosphopantothenoyl-L-cysteine. CTP + D-4'-Phosphopantothenate + L-Cysteine <=> CMP + Diphosphate + (R)-4'-Phosphopantothenoyl-L-cysteine (R04231, EC 6.3.2.5). Catalysed by phosphopantothenoylcysteine decarboxylase / phosphopantothenate---cysteine ligase: coaBC (GWO64_005765).
3) (R)-4'-Phosphopantothenoyl-L-cysteine => Pantetheine 4'-phosphate. (R)-4'-Phosphopantothenoyl-L-cysteine <=> Pantetheine 4'-phosphate + CO2 (R03269, EC 4.1.1.36). Catalysed by phosphopantothenoylcysteine decarboxylase / phosphopantothenate---cysteine ligase: coaBC.
4) Pantetheine 4'-phosphate <=> Dephospho-CoA. ATP + Pantetheine 4'-phosphate <=> Diphosphate + Dephospho-CoA (R03035, EC 2.7.7.3). Catalysed by pantetheine-phosphate adenylyltransferase: coaD (GWO64_006775).
5) Dephospho-CoA => CoA. ATP + Dephospho-CoA <=> ADP + CoA (R00130, EC 2.7.1.24). Catalysed by dephospho-CoA kinase: GWO64_006710.

## Further reactions
L-Valine <=> 3-Methyl-2-oxobutanoic acid. L-Valine + 2-Oxoglutarate <=> 3-Methyl-2-oxobutanoic acid + L-Glutamate (R01214, EC 2.6.1.42). Catalysed by branched-chain amino acid aminotransferase: GWO64_004070.
(R)-Pantoate + beta-Alanine => Pantothenate. ATP + (R)-Pantoate + beta-Alanine <=> AMP + Diphosphate + Pantothenate (R02473, EC 6.3.2.1). Catalysed by pantoate--beta-alanine ligase: GWO64_010485.
CoA + Apo-[acyl-carrier protein] => Acyl-carrier protein + Adenosine 3',5'-bisphosphate. CoA + Apo-[acyl-carrier protein] <=> Adenosine 3',5'-bisphosphate + Acyl-carrier protein (R01625, EC 2.7.8.7). Catalysed by enterobactin synthetase component D / holo-[acyl-carrier protein] synthase: GWO64_004935.
Acyl-carrier protein => Pantetheine 4'-phosphate + Apo-[acyl-carrier protein]. Acyl-carrier protein + H2O <=> Pantetheine 4'-phosphate + Apo-[acyl-carrier protein] (R01623, EC 3.1.4.14). Catalysed by [acyl-carrier-protein] phosphodiesterase: GWO64_004930.
Pyruvate => (S)-2-Acetolactate. (S)-2-Acetolactate + CO2 <=> 2 Pyruvate (R00226, EC 2.2.1.6). Catalysed by acetolactate synthase I/II/III large subunit: GWO64_006985; acetolactate synthase I/III small subunit: ilvN (GWO64_006980).
(S)-2-Acetolactate => (R)-2,3-Dihydroxy-3-methylbutanoate. (R)-2,3-Dihydroxy-3-methylbutanoate + NADP+ <=> (S)-2-Acetolactate + NADPH + H+ (R04439, EC 1.1.1.86). Catalysed by ketol-acid reductoisomerase: ilvC (GWO64_006975).
(R)-2,3-Dihydroxy-3-methylbutanoate => 3-Methyl-2-oxobutanoic acid. (R)-2,3-Dihydroxy-3-methylbutanoate <=> 3-Methyl-2-oxobutanoic acid + H2O (R04441, EC 4.2.1.9). Catalysed by dihydroxy-acid dehydratase: ilvD (GWO64_006995).
Pantetheine => Pantetheine 4'-phosphate. ATP + Pantetheine <=> ADP + Pantetheine 4'-phosphate (R02971, EC 2.7.1.33). Catalysed by type I pantothenate kinase: GWO64_007915.
N-((R)-Pantothenoyl)-L-cysteine => (R)-4'-Phosphopantothenoyl-L-cysteine. ATP + N-((R)-Pantothenoyl)-L-cysteine <=> ADP + (R)-4'-Phosphopantothenoyl-L-cysteine (R04391, EC 2.7.1.33). Catalysed by type I pantothenate kinase: GWO64_007915.

## Modules complete in this genome
Valine/isoleucine biosynthesis, pyruvate => valine / 2-oxobutanoate => isoleucine (M00019)
Coenzyme A biosynthesis, pantothenate => CoA (M00120)
